Organism: Magnolia biondii
Source: MapMan bin assignment (PLAZA 5.0)

Genes assigned to this bin (2):
- MBI10_g47591_MAGBIO
- MBI10_g47592_MAGBIO

MapMan bin: Protein biosynthesis > organelle machinery > plastidial ribosome > large ribosomal subunit proteome > component psRPL32
Identifier: 17.7.2.1.27
Parent bin: Protein biosynthesis > organelle machinery > plastidial ribosome > large ribosomal subunit proteome
